A KEGG organism pathway
Organism: Cololabis saira (Pacific saury) (Eukaryotes > Animals > Fishes > other Teleostei)
The steps and any description are KEGG's general ones. This genome's genes are matched to them by orthology.

Genes
* pikfyve (133445774): 1-phosphatidylinositol-3-phosphate 5-kinase [K00921; EC 2.7.1.150]
* lipf (133419553): gastric triacylglycerol lipase [K01052; EC 3.1.1.13]
* 133441130: lysosomal thioesterase PPT2-B-like [K01074; EC 3.1.2.22]
* nagpa (133438121): N-acetylglucosamine-1-phosphodiester alpha-N-acetylglucosaminidase [K01125; EC 3.1.4.45]
* galns (133461121): N-acetylgalactosamine-6-sulfatase [K01132; EC 3.1.6.4]
* arsa (133444321): arylsulfatase A [K01134; EC 3.1.6.8]
* 133444322: arylsulfatase A [K01134; EC 3.1.6.8]
* arsb (133454435): arylsulfatase B [K01135; EC 3.1.6.12]
* ids (133447681): iduronate 2-sulfatase [K01136; EC 3.1.6.13]
* gnsa (133424612): N-acetylglucosamine-6-sulfatase [K01137; EC 3.1.6.14]
* gnsb (133455130): N-acetylglucosamine-6-sulfatase [K01137; EC 3.1.6.14]
* 133457815: deoxyribonuclease-2-beta-like [K01158; EC 3.1.22.1]
* neu1 (133461326): sialidase-1 [K01186; EC 3.2.1.18]
* gla (133447185): alpha-galactosidase A [K01189; EC 3.2.1.22]
* manba (133462664): beta-mannosidase [K01192; EC 3.2.1.25]
* gusb (133459816): beta-glucuronidase [K01195; EC 3.2.1.31]
* hyal4 (133444435): hyaluronoglucosaminidase [K01197; EC 3.2.1.35]
* hyal6 (133444792): hyaluronoglucosaminidase [K01197; EC 3.2.1.35]
* spam1 (133444793): hyaluronoglucosaminidase [K01197; EC 3.2.1.35]
* 133444794: hyaluronoglucosaminidase [K01197; EC 3.2.1.35]
* hyal2b (133448560): hyaluronoglucosaminidase [K01197; EC 3.2.1.35]
* hyal2a (133448633): hyaluronoglucosaminidase [K01197; EC 3.2.1.35]
* hyal1 (133448636): hyaluronoglucosaminidase [K01197; EC 3.2.1.35]
* hyal3 (133457389): hyaluronoglucosaminidase [K01197; EC 3.2.1.35]
* si:dkey-72l14.3 (133457432): hyaluronoglucosaminidase [K01197; EC 3.2.1.35]
* gba1 (133432661): glucosylceramidase [K01201; EC 3.2.1.45]
* 133462221: galactosylceramidase [K01202; EC 3.2.1.46]
* galcb (133462731): galactosylceramidase [K01202; EC 3.2.1.46]
* naga (133418324): alpha-N-acetylgalactosaminidase [K01204; EC 3.2.1.49]
* 133419735: alpha-N-acetylglucosaminidase-like [K01205; EC 3.2.1.50]
* 133419841: alpha-N-acetylglucosaminidase-like [K01205; EC 3.2.1.50]
* 133461145: tissue alpha-L-fucosidase-like [K01206; EC 3.2.1.51]
* fuca2 (133462570): plasma alpha-L-fucosidase [K01206; EC 3.2.1.51]
* idua (133450906): L-iduronidase [K01217; EC 3.2.1.76]
* ctsc (133441686): dipeptidyl peptidase 1 [K01275; EC 3.4.14.1]
* tpp1 (133461967): tripeptidyl-peptidase 1 isoform X1 [K01279; EC 3.4.14.9]
* 133418479: cathepsin B-like [K01363; EC 3.4.22.1]
* ctsba (133463675): cathepsin B [K01363; EC 3.4.22.1]
* ctsla (133451504): cathepsin La [K01365; EC 3.4.22.15]
* cts12 (133458291): procathepsin L [K01365; EC 3.4.22.15]
* ctsl.1 (133461964): cathepsin L.1 [K01365; EC 3.4.22.15]
* ctsh (133444247): pro-cathepsin H [K01366; EC 3.4.22.16]
* 133440236: cathepsin S-like [K01368; EC 3.4.22.27]
* 133461476: procathepsin L-like [K01368; EC 3.4.22.27]
* lgmn (133462531): legumain [K01369; EC 3.4.22.34]
* ctsk (133440252): cathepsin K [K01371; EC 3.4.22.38]
* 133461475: procathepsin L-like [K01371; EC 3.4.22.38]
* ctsf (133447252): cathepsin F [K01373; EC 3.4.22.41]
* ctso (133446798): cathepsin O [K01374; EC 3.4.22.42]
* napsa (133422478): napsin-A [K01379; EC 3.4.23.5]
* ctsd (133458636): cathepsin D [K01379; EC 3.4.23.5]
* nots (133423816): nothepsin [K01382; EC 3.4.23.34]
* aga (133447490): N4-(beta-N-acetylglucosaminyl)-L-asparaginase [K01444; EC 3.5.1.26]
* sgsh (133452846): N-sulfoglucosamine sulfohydrolase [K01565; EC 3.10.1.1]
* atp6v1h (133451997): V-type H+-transporting ATPase subunit H [K02144]
* atp6v1ab (133423622): V-type H+-transporting ATPase subunit A [K02145; EC 7.1.2.2]
* 133459587: V-type H+-transporting ATPase subunit A [K02145; EC 7.1.2.2]
* atp6v1b2a (133463453): V-type proton ATPase subunit B, kidney isoform [K02147]
* atp6v1c1a (133425064): V-type H+-transporting ATPase subunit C [K02148]
* atp6v1c1b (133461520): V-type H+-transporting ATPase subunit C [K02148]
* atp6v1c2 (133462402): V-type H+-transporting ATPase subunit C [K02148]
* atp6v1d (133418578): V-type H+-transporting ATPase subunit D [K02149]
* 133423804: V-type H+-transporting ATPase subunit E [K02150]
* 133423846: V-type H+-transporting ATPase subunit E [K02150]
* atp6v1e1a (133443969): V-type H+-transporting ATPase subunit E [K02150]
* atp6v1f (133424076): V-type H+-transporting ATPase subunit F [K02151]
* atp6v1g1 (133455512): V-type H+-transporting ATPase subunit G [K02152]
* atp6v0e1 (133446829): V-type H+-transporting ATPase subunit e [K02153]
* atp6v0e2 (133448888): V-type H+-transporting ATPase subunit e [K02153]
* atp6v0a1b (133419838): V-type proton ATPase 116 kDa subunit a isoform X1 [K02154]
* atp6v0a1a (133422722): V-type proton ATPase 116 kDa subunit a isoform X1 [K02154]
* tcirg1b (133446959): T cell immune regulator 1, ATPase H+ transporting V0 subunit a3b [K02154]
* atp6v0a2b (133450493): V-type proton ATPase 116 kDa subunit a [K02154]
* atp6v0a2a (133455279): V-type proton ATPase 116 kDa subunit a 2 [K02154]
* atp6v0cb (133419884): V-type H+-transporting ATPase 16kDa proteolipid subunit [K02155]
* atp6v0ca (133422271): V-type H+-transporting ATPase 16kDa proteolipid subunit [K02155]
* atp6v0b (133452841): V-type H+-transporting ATPase 21kDa proteolipid subunit [K03661]
* atp6ap1b (133456658): V-type H+-transporting ATPase S1 subunit [K03662]
* atp6ap1a (133456794): V-type H+-transporting ATPase S1 subunit [K03662]
* lamtor3 (133462710): ragulator complex protein LAMTOR3 [K04370]
* clta (133444315): clathrin light chain A isoform X1 [K04644]
* cltb (133446851): clathrin light chain B [K04645]
* 133441604: clathrin heavy chain 1-like isoform X1 [K04646]
* cltcl1 (133450687): clathrin heavy chain 1 isoform X1 [K04646]
* cltca (133459842): clathrin, heavy chain a (Hc) [K04646]
* mcoln1b (133421922): mucolipin-1b isoform X1 [K04992]
* mcoln1a (133450507): mucolipin-1a [K04992]
* mcoln2 (133458470): mucolipin-2 isoform X1 [K04993]
* 133451978: mucolipin-3-like [K04994]
* mcoln3b (133458600): mucolipin-3 [K04994]
* clcn7 (133421879): chloride channel 7 [K05016]
* tlr3 (133441615): toll-like receptor 3 [K05401]
* tlr7 (133445894): toll-like receptor 7 [K05404]
* tlr9 (133457123): toll-like receptor 7 [K05404]
* abca5 (133418794): ATP-binding cassette sub-family A member 5 isoform X1 [K05648]
* abcb9 (133451448): ATP-binding cassette sub-family B member 9 [K05656]
* pla2g15 (133443863): lysophospholipase III [K06129; EC 3.1.1.5]
* 133419118: CD63 antigen-like [K06497]
* cd63 (133456752): CD63 antigen [K06497]
* 133419982: CD68 antigen [K06501]
* lamp1b (133446545): lysosome-associated membrane glycoprotein 1b [K06528]
* lamp2 (133447170): lysosome-associated membrane glycoprotein 2 isoform X1 [K06528]
* lamp1a (133460734): lysosome-associated membrane glycoprotein 1a [K06528]
* cd164 (133464604): CD164 antigen [K06546]
* lamp3 (133457854): lysosomal-associated membrane protein 3 [K06562]
* igf2r (133418660): cation-independent mannose-6-phosphate receptor [K06564]
* mtor (133457391): serine/threonine-protein kinase mTOR isoform X1 [K07203; EC 2.7.11.1]
* rptor (133446846): regulatory-associated protein of mTOR isoform X1 [K07204]
* rab7a (133448771): ras-related protein Rab-7a [K07897; EC 3.6.5.2]
* 133456936: ADP-ribosylation factor-like protein 8A [K07955]
* slc2a6 (133422237): solute carrier family 2, facilitated glucose transporter member 6 [K08144]
* gnptab (133424089): UDP-N-acetylglucosamine-lysosomal-enzyme [K08239; EC 2.7.8.17]
* mlst8 (133418773): target of rapamycin complex subunit lst8 [K08266]
* bloc1s4 (133461063): biogenesis of lysosome-related organelles complex 1 subunit 4 [K08366]
* stx17 (133430959): syntaxin-17 [K08491]
* snap29 (133451124): synaptosomal-associated protein 29 [K08509]
* vamp8 (133451445): vesicle-associated membrane protein 8 [K08512]
* 133455050: vesicle-associated membrane protein 8-like isoform X1 [K08512]
* 133455053: vesicle-associated membrane protein 8-like isoform X1 [K08512]
* vamp7 (133447202): vesicle-associated membrane protein 7 [K08515]
* 133447766: cathepsin Z-like [K08568; EC 3.4.18.1]
* ctsz (133448696): cathepsin Z [K08568; EC 3.4.18.1]
* 133451876: cathepsin Z [K08568; EC 3.4.18.1]
* tfe3b (133448988): transcription factor E3b isoform X1 [K09105]
* tfe3a (133456965): transcription factor E3a [K09105]
* mitfa (133449522): melanocyte inducing transcription factor a isoform X1 [K09455]
* 133456836: microphthalmia-associated transcription factor [K09455]
* gnptg (133418789): N-acetylglucosamine-1-phosphate transferase, gamma subunit [K10087]
* m6pr (133441051): cation-dependent mannose-6-phosphate receptor [K10089]
* egfl6 (133445898): toll-like receptor 8 [K10170]
* hgsnat (133424158): heparan-alpha-glucosaminide N-acetyltransferase [K10532; EC 2.3.1.78]
* si:dkey-192p21.6 (133464074): heparan-alpha-glucosaminide N-acetyltransferase [K10532; EC 2.3.1.78]
* telo2 (133418818): telomere length regulation protein TEL2 homolog isoform X1 [K11137]
* ap2a1 (133422780): AP-2 complex subunit alpha-1 isoform X1 [K11824]
* 133457789: AP-2 complex subunit alpha-2-like isoform X1 [K11824]
* ap2b1 (133460068): AP-2 complex subunit beta-1 [K11825]
* 133452594: AP-2 complex subunit mu-1 [K11826]
* ap2s1 (133441764): AP-2 complex subunit sigma-1 [K11827]
* si:ch1073-513e17.1 (133460627): sialin isoform X1 [K12301]
* slc17a5 (133463404): sialin [K12301]
* entpd4 (133450361): ectonucleoside triphosphate diphosphohydrolase 4 [K12305; EC 3.6.1.6]
* mfsd8 (133420040): major facilitator superfamily domain-containing protein 8 [K12307]
* mfsd8l2 (133452075): major facilitator superfamily domain-containing protein 8 [K12307]
* mfsd8l1 (133457832): uncharacterized protein mfsd8l1 isoform X1 [K12307]
* glb1 (133435280): beta-galactosidase [K12309; EC 3.2.1.23]
* ctbs (133458480): di-N-acetylchitobiase [K12310; EC 3.2.1.-]
* man2b1 (133442922): lysosomal alpha-mannosidase [K12311; EC 3.2.1.24]
* gaa (133422300): lysosomal alpha-glucosidase [K12316; EC 3.2.1.20]
* gaa2 (133442302): lysosomal alpha-glucosidase [K12316; EC 3.2.1.20]
* asah1b (133441545): acid ceramidase [K12348; EC 3.5.1.23]
* smpd1 (133459333): sphingomyelin phosphodiesterase [K12350; EC 3.1.4.12]
* 133459527: ceroid-lipofuscinosis neuronal protein 6 [K12359]
* cln8 (133462037): ceroid-lipofuscinosis neuronal protein 8 [K12360]
* hexa (133444735): beta-hexosaminidase subunit alpha [K12373; EC 3.2.1.52]
* hexb (133455019): beta-hexosaminidase subunit beta isoform X1 [K12373; EC 3.2.1.52]
* sftpbb (133450510): surfactant protein Bb [K12382]
* sftpba (133455287): prosaposin [K12382]
* psap (133464176): prosaposin [K12382]
* 133447467: ganglioside GM2 activator-like [K12383]
* scarb2a (133450741): lysosome membrane protein 2 [K12384]
* 133454937: lysosome membrane protein 2 [K12384]
* scarb2c (133455309): lysosome membrane protein 2 [K12384]
* npc1 (133452835): NPC intracellular cholesterol transporter 1 [K12385]
* ctns (133457996): cystinosin [K12386]
* laptm4a (133418613): lysosomal-associated transmembrane protein [K12387]
* 133440858: lysosomal-associated transmembrane protein [K12387]
* laptm4b (133461483): lysosomal-associated transmembrane protein [K12387]
* si:dkey-159a18.1 (133424570): sortilin [K12388]
* 133448799: sortilin [K12388]
* sort1b (133457255): sortilin [K12388]
* cln3 (133422791): battenin [K12389]
* cln5 (133446220): ceroid-lipofuscinosis neuronal protein 5 [K12390]
* ap1g2 (133452989): AP-1 complex subunit gamma-1 [K12391]
* ap1g1 (133462265): AP-1 complex subunit gamma-1 [K12391]
* ap1b1 (133450499): AP-1 complex subunit beta-1 [K12392]
* ap1m2 (133428341): AP-1 complex subunit mu [K12393]
* ap1m1 (133451858): AP-1 complex subunit mu [K12393]
* ap1m3 (133458606): AP-1 complex subunit mu [K12393]
* ap1s3a (133441463): AP-1 complex subunit sigma-3 [K12395]
* ap3d1 (133458371): AP-3 complex subunit delta [K12396]
* 133443641: AP-3 complex subunit beta [K12397]
* ap3b1a (133455074): AP-3 complex subunit beta [K12397]
* ap3m2 (133450899): AP-3 complex subunit mu [K12398]
* ap3m1 (133464044): AP-3 complex subunit mu [K12398]
* ap4e1 (133444157): AP-4 complex subunit epsilon-1 [K12400]
* ap4b1 (133456875): AP-4 complex subunit beta-1 [K12401]
* ap4m1 (133459983): AP-4 complex subunit mu-1 [K12402]
* ap4s1 (133462462): AP-4 complex subunit sigma-1 [K12403]
* ctsa (133449587): lysosomal protective protein [K13289; EC 3.4.16.5]
* si:ch211-122f10.4 (133462672): cathepsin A-like [K13289; EC 3.4.16.5]
* 133462289: NPC intracellular cholesterol transporter 2-like [K13443]
* sumf1 (133448736): formylglycine-generating enzyme [K13444; EC 1.8.3.7]
* tpcn2 (133418900): two pore channel protein 2 [K14077]
* slc36a1 (133446737): proton-coupled amino acid transporter 1 [K14209]
* acp5a (133445728): tartrate-resistant acid phosphatase type 5 [K14379; EC 3.1.3.2]
* slc15a4 (133451578): solute carrier family 15 member 4 [K14638]
* slc38a9 (133454828): neutral amino acid transporter 9 [K14995]
* 133420766: equilibrative nucleoside transporter 2 [K15014]
* 133448985: equilibrative nucleoside transporter 1-like [K15014]
* 133449358: equilibrative nucleoside transporter 2-like [K15014]
* 133463608: equilibrative nucleoside transporter 1-like [K15014]
* slc29a3 (133464177): equilibrative nucleoside transporter 3 [K15014]
* tfeb (133448787): transcription factor EB isoform X1 [K15590]
* akt1s1 (133421507): uncharacterized protein akt1s1 isoform X1 [K16184]
* rraga (133460315): ras-related GTP-binding protein A [K16185]
* rragca (133437208): ras-related GTP binding Ca [K16186]
* 133460513: ras-related GTP-binding protein C-like [K16186]
* lamtor5 (133457244): ragulator complex protein LAMTOR5 [K16344]
* bloc1s2 (133458315): biogenesis of lysosome-related organelles complex 1 subunit 2 [K16750]
* tpcn1 (133450453): two pore channel protein 1 isoform X1 [K16896]
* vps26b (133441850): vacuolar protein sorting-associated protein 26A/B [K18466]
* vps26a (133463198): vacuolar protein sorting-associated protein 26A/B [K18466]
* vps29 (133462612): vacuolar protein sorting-associated protein 29 [K18467]
* vps35 (133456951): vacuolar protein sorting-associated protein 35 [K18468]
* ap5b1 (133448975): AP-5 complex subunit beta-1 [K19022]
* ap5m1 (133462002): AP-5 complex subunit mu-1 [K19023]
* ap5s1 (133462359): AP-5 complex subunit sigma-1 isoform X1 [K19024]
* ap5z1 (133422507): AP-5 complex subunit zeta-1 isoform X1 [K19025]
* spg11 (133444487): spatacsin isoform X1 [K19026]
* zfyve26 (133462186): zinc finger FYVE domain-containing protein 26 [K19027]
* si:dkeyp-75b4.8 (133451836): lipopolysaccharide-induced tumor necrosis factor-alpha factor [K19363]
* vps13a (133450544): vacuolar protein sorting-associated protein 13A/C [K19525]
* vps13c (133457402): vacuolar protein sorting-associated protein 13A/C [K19525]
* snapin (133461222): SNARE-associated protein Snapin [K20002]
* 133456727: oxysterol-binding protein-related protein 2-like [K20174]
* 133457426: oxysterol-binding protein-related protein 2-like [K20174]
* vps11 (133459885): vacuolar protein sorting-associated protein 11 homolog [K20179]
* vps16 (133425378): vacuolar protein sorting-associated protein 16 homolog isoform X1 [K20180]
* vps18 (133418365): vacuolar protein sorting-associated protein 18 homolog [K20181]
* vps33a (133451010): vacuolar protein sorting-associated protein 33A [K20182]
* vps39 (133461904): vam6/Vps39-like protein [K20183]
* vps41 (133422918): vacuolar protein sorting-associated protein 41 homolog [K20184]
* bloc1s1 (133449282): biogenesis of lysosome-related organelles complex 1 subunit 1 [K20185]
* bloc1s5 (133423084): biogenesis of lysosome-related organelles complex 1 subunit 5 [K20187]
* bloc1s6 (133459741): biogenesis of lysosome-related organelles complex 1 subunit 6 [K20188]
* 133424705: dysbindin [K20189]
* 133440828: dysbindin [K20189]
* dtnbp1b (133461066): dysbindin [K20189]
* lamtor1 (133441678): ragulator complex protein LAMTOR1 [K20397]
* lamtor2 (133441144): ragulator complex protein LAMTOR2 [K20398]
* lamtor4 (133424130): ragulator complex protein LAMTOR4 [K20399]
* deptor (133427475): DEP domain-containing mTOR-interacting protein [K20402]
* si:dkeyp-97e7.9 (133449584): DEP domain-containing mTOR-interacting protein [K20402]
* tti1 (133456588): LOW QUALITY PROTEIN: TELO2-interacting protein 1 homolog [K20403]
* osbpl7 (133419686): oxysterol-binding protein-related protein 3/6/7 [K20463]
* 133422159: oxysterol-binding protein-related protein 3/6/7 [K20463]
* osbpl3b (133440980): oxysterol-binding protein-related protein 3/6/7 [K20463]
* osbpl6 (133445920): oxysterol-binding protein-related protein 3/6/7 [K20463]
* 133461639: oxysterol-binding protein-related protein 3/6/7 [K20463]
* osbpl5 (133444027): oxysterol-binding protein-related protein 5 isoform X1 [K20464]
* kxd1 (133444359): KxDL motif-containing protein 1 [K20818]
* 133443675: BLOC-1-related complex subunit 5-like [K20819]
* borcs6 (133457433): BLOC-1 related complex subunit 6 [K20820]
* borcs7 (133463673): BLOC-1 related complex subunit 7 [K20821]
* borcs8 (133458154): BLOC-1 related complex subunit 8 [K20822]
* slc11a2 (133448692): natural resistance-associated macrophage protein 2 isoform X1 [K21398]
* fig4a (133464607): phosphatidylinositol 3,5-bisphosphate 5-phosphatase [K22913; EC 3.1.3.-]
* plekhm1 (133419008): pleckstrin homology domain-containing family M member 1 [K23282]
* ostm1 (133418681): osteopetrosis-associated transmembrane protein 1 (chloride channel 7 beta subunit) [K23863]
* 133450637: rabconnectin-3a [K24155]
* dmxl2 (133459858): rabconnectin-3a [K24155]
* rogdi (133422801): protein rogdi [K24628]
* 133455532: rabconnectin-3b [K24738]
* tmem175 (133451545): endosomal/lysosomal proton channel TMEM175 [K24915]
* si:ch211-15d5.11 (133462565): nuclear receptor coactivator 7 [K25442]
* ncoa7b (133464601): nuclear receptor coactivator 7 [K25442]
* lyset (133464744): lysosomal enzyme trafficking factor [K26747]
* gpr155a (133445929): lysosomal cholesterol signaling protein [K28455]
* gpr155b (133463284): lysosomal cholesterol signaling protein isoform X1 [K28455]

The pathway described above: Lysosome - Cololabis saira (Pacific saury)
KEGG pathway csai04142
Class: Cellular Processes > Transport and catabolism
